Organism: Oryza brachyantha
Source: MapMan bin assignment (PLAZA 5.0)

Genes assigned to this bin (1):
- OB09G22870

MapMan bin: RNA processing > pre-mRNA splicing > U12-type-intron-specific minor spliceosome > U11 small nuclear ribonucleoprotein particle (snRNP) > protein factor (U11-35K)
Identifier: 16.2.4.1.1
Parent bin: RNA processing > pre-mRNA splicing > U12-type-intron-specific minor spliceosome > U11 small nuclear ribonucleoprotein particle (snRNP)
